EMBL GEMs Mycobacterium koreense KCTC 19819: Membrane Metabolism
Organism: Mycobacterium koreense KCTC 19819
13 reactions and 3 genes.
The model file names no subsystems; reactions are grouped by the subsystem or pathway that their identifiers have in BiGG, VMH, KEGG or MetaCyc, so a group may be only a fragment of its pathway.

reaction | equation | compartment | EC | gene rule | PMID
FASm220 | 3 H+ + (S)-Methylmalonyl-CoA + 2 Nicotinamide adenine dinucleotide phosphate - reduced + Arachidic acid → CO2 + Coenzyme A + H2O + 2 Nicotinamide adenine dinucleotide phosphate + Methyl behenic acid | cytosol | - | WP_069390908.1 | -
FASm240 | 3 H+ + (S)-Methylmalonyl-CoA + 2 Nicotinamide adenine dinucleotide phosphate - reduced + Methyl behenic acid → CO2 + Coenzyme A + H2O + 2 Nicotinamide adenine dinucleotide phosphate + Dimethyl lignoceric acid | cytosol | - | WP_069390908.1 | -
FASm260 | 3 H+ + (S)-Methylmalonyl-CoA + 2 Nicotinamide adenine dinucleotide phosphate - reduced + Dimethyl lignoceric acid → CO2 + Coenzyme A + H2O + 2 Nicotinamide adenine dinucleotide phosphate + Tri-methyl hexacosanoate | cytosol | - | WP_069390908.1 | -
FASm280 | 3 H+ + (S)-Methylmalonyl-CoA + 2 Nicotinamide adenine dinucleotide phosphate - reduced + Tri-methyl hexacosanoate → CO2 + Coenzyme A + H2O + 2 Nicotinamide adenine dinucleotide phosphate + Tetra-methyl octacosanoate | cytosol | - | WP_069390908.1 | -
PDIMAS | 2 H+ + 2 Tetra-methyl octacosanoate + Phthiocerol A → 2 H2O + Phthiocerol dimycocerosate A (Mtb) | cytosol | - | WP_085304136.1 | -
GGLUCT2 | 5 L Glutamyl L alanine → L-Alanine + 5-Oxoproline | cytosol | - | - | -
ARACHTA | Acyl carrier protein + Arachidyl coenzyme A ⇌ Coenzyme A + Eicosanoyl-ACP (n-C20:0) | cytosol | - | - | -
PREPTHS | 14 H+ + 2 Malonyl-CoA + 2 (S)-Methylmalonyl-CoA + 10 Nicotinamide adenine dinucleotide phosphate - reduced + Eicosanoyl-ACP (n-C20:0) → 2 CO2 + 4 Coenzyme A + 5 H2O + 10 Nicotinamide adenine dinucleotide phosphate + Phthiocerol precursor bound ACP | cytosol | - | - | -
PREPHACPH | H2O + Phthiocerol precursor bound ACP → Acyl carrier protein + H+ + Phthiocerol precursor | cytosol | - | WP_085304138.1 | -
PREPTTA | Acyl carrier protein + Phthiocerol precursor bound coenzyme A ⇌ Coenzyme A + Phthiocerol precursor bound ACP | cytosol | - | - | -
FACOALPREPH | ATP + Coenzyme A + Phthiocerol precursor → AMP + Diphosphate + Phthiocerol precursor bound coenzyme A | cytosol | - | WP_085304136.1 | -
PHTHDLS | H+ + Phthiocerol precursor → CO2 + Phthiodolone | cytosol | - | - | -
PHTHS | S-Adenosyl-L-methionine + Nicotinamide adenine dinucleotide phosphate - reduced + Phthiodolone → S-Adenosyl-L-homocysteine + Nicotinamide adenine dinucleotide phosphate + Phthiocerol A | cytosol | - | - | -